Pathway: Naphthalene degradation - Gordonia polyisoprenivorans
KEGG pathway gpo00626
Organism: Gordonia polyisoprenivorans (Prokaryotes > Bacteria > Actinomycetota > Gordonia)
Genes are placed on KEGG's reference pathway by orthology. The organism may not use every step.
Class: Metabolism > Xenobiotics biodegradation and metabolism

[Reactions]
- 1-Hydroxymethylnaphthalene => 1-Naphthaldehyde. 1-Hydroxymethylnaphthalene + NAD+ <=> 1-Naphthaldehyde + NADH + H+ (R06917, EC 1.1.1.1). Catalysed by S-(hydroxymethyl)glutathione dehydrogenase / alcohol dehydrogenase: adhB (GPOL_c28920); alcohol dehydrogenase, propanol-preferring: GPOL_c34050, GPOL_c48860.
- (2-Naphthyl)methanol => 2-Naphthaldehyde. (2-Naphthyl)methanol + NAD+ <=> 2-Naphthaldehyde + NADH + H+ (R06927, EC 1.1.1.1). Catalysed by S-(hydroxymethyl)glutathione dehydrogenase / alcohol dehydrogenase: adhB; alcohol dehydrogenase, propanol-preferring: GPOL_c34050, GPOL_c48860.
